A KEGG organism pathway
Organism: Tetraodon nigroviridis (spotted green pufferfish) (Eukaryotes > Animals > Fishes > other Teleostei)
Genes are placed on KEGG's reference pathway by orthology. The organism may not use every step.
Only part of this genome's gene assignments is listed here.

## Reaction sequence 1 (genes listed for only part of it)
1. D-Mannose => D-Mannose 6-phosphate. ATP + D-Mannose <=> ADP + D-Mannose 6-phosphate (R01326, EC 2.7.1.1). Catalysed by hexokinase: GSTEN00004899G001, GSTEN00025792G001, GSTEN00025793G001, GSTEN00031116G001.
2. D-Mannose 6-phosphate <=> D-Mannose 1-phosphate. Reaction R01818.
3. D-Mannose 1-phosphate => GDP-mannose. GTP + D-Mannose 1-phosphate <=> Diphosphate + GDP-mannose (R00885, EC 2.7.7.13). Catalysed by mannose-1-phosphate guanylyltransferase: GSTEN00001347G001, GSTEN00020764G001, GSTEN00032478G001.

## Further reactions
D-Fructose 6-phosphate <=> D-Mannose 6-phosphate. D-Mannose 6-phosphate <=> D-Fructose 6-phosphate (R00772, EC 5.3.1.8). Catalysed by mannose-6-phosphate isomerase: GSTEN00019688G001.
GDP-4-dehydro-6-deoxy-D-mannose => GDP-L-fucose. GDP-L-fucose + NADP+ <=> GDP-4-dehydro-6-deoxy-D-mannose + NADPH + H+ (R05692, EC 1.1.1.271). Catalysed by GDP-L-fucose synthase: GSTEN00015676G001, GSTEN00015678G001.
D-Fructose => D-Fructose 6-phosphate. ATP + D-Fructose <=> ADP + D-Fructose 6-phosphate (R00760, EC 2.7.1.1). Catalysed by hexokinase: GSTEN00004899G001, GSTEN00025792G001, GSTEN00025793G001, GSTEN00031116G001.
D-Fructose 6-phosphate => D-Fructose 1,6-bisphosphate. ATP + D-Fructose 6-phosphate <=> ADP + D-Fructose 1,6-bisphosphate (R00756, EC 2.7.1.11). Catalysed by 6-phosphofructokinase 1: GSTEN00015248G001, GSTEN00016608G001, GSTEN00027238G001, GSTEN00028145G001, GSTEN00030519G001.
D-Fructose 1,6-bisphosphate => D-Fructose 6-phosphate. D-Fructose 1,6-bisphosphate + H2O <=> D-Fructose 6-phosphate + Orthophosphate (R00762, EC 3.1.3.11). Catalysed by fructose-1,6-bisphosphatase I: GSTEN00025164G001, GSTEN00029093G001, GSTEN00029094G001.
D-Fructose 1,6-bisphosphate <=> D-Glyceraldehyde 3-phosphate. D-Fructose 1,6-bisphosphate <=> Glycerone phosphate + D-Glyceraldehyde 3-phosphate (R01068, EC 4.1.2.13). Catalysed by fructose-bisphosphate aldolase, class I: GSTEN00000068G001, GSTEN00018960G001, GSTEN00026570G001, GSTEN00028308G001, GSTEN00030103G001.
D-Glyceraldehyde 3-phosphate <=> Glycerone phosphate (R01015, EC 5.3.1.1). Catalysed by triosephosphate isomerase (TIM): GSTEN00005289G001.
beta-D-Fructose 2,6-bisphosphate => D-Fructose 6-phosphate. beta-D-Fructose 2,6-bisphosphate + H2O <=> D-Fructose 6-phosphate + Orthophosphate (R00763, EC 3.1.3.46). Catalysed by 6-phosphofructo-2-kinase / fructose-2,6-biphosphatase 3: GSTEN00013249G001; 6-phosphofructo-2-kinase / fructose-2,6-biphosphatase 1: GSTEN00013118G001, GSTEN00023398G001; 6-phosphofructo-2-kinase / fructose-2,6-biphosphatase 2: GSTEN00006196G001, GSTEN00023654G001; 6-phosphofructo-2-kinase / fructose-2,6-biphosphatase 4: GSTEN00013641G001, GSTEN00027279G001.
D-Fructose => D-Fructose 1-phosphate. ATP + D-Fructose <=> ADP + D-Fructose 1-phosphate (R00866, EC 2.7.1.3). Catalysed by ketohexokinase: GSTEN00010148G001.
D-Fructose 1-phosphate <=> Glycerone phosphate + D-Glyceraldehyde (R02568, EC 4.1.2.13). Catalysed by fructose-bisphosphate aldolase, class I: GSTEN00000068G001, GSTEN00018960G001, GSTEN00026570G001, GSTEN00028308G001, GSTEN00030103G001.
D-Glyceraldehyde => D-Glyceraldehyde 3-phosphate. ATP + D-Glyceraldehyde <=> ADP + D-Glyceraldehyde 3-phosphate (R01059, EC 2.7.1.28). Catalysed by triose/dihydroxyacetone kinase / FAD-AMP lyase (cyclizing): GSTEN00009973G001.
beta-D-Fructose 2,6-bisphosphate => beta-D-Fructose 6-phosphate. beta-D-Fructose 2,6-bisphosphate + H2O <=> beta-D-Fructose 6-phosphate + Orthophosphate (R02731, EC 3.1.3.46). Catalysed by 6-phosphofructo-2-kinase / fructose-2,6-biphosphatase 3: GSTEN00013249G001.
D-Sorbitol <=> D-Fructose. D-Sorbitol + NAD+ <=> D-Fructose + NADH + H+ (R00875, EC 1.1.1.14). Catalysed by L-iditol 2-dehydrogenase: GSTEN00017839G001.
alpha-D-Glucose <=> D-Fructose (R00878, EC 5.3.1.5). Catalysed by xylose isomerase: GSTEN00009517G001.
L-Fucose => L-Fucose 1-phosphate. ATP + L-Fucose <=> ADP + L-Fucose 1-phosphate (R03161, EC 2.7.1.52). Catalysed by fucokinase: GSTEN00003752G001.
L-Fucose 1-phosphate <=> GDP-L-fucose. GTP + L-Fucose 1-phosphate <=> Diphosphate + GDP-L-fucose (R01951, EC 2.7.7.30). Catalysed by fucose-1-phosphate guanylyltransferase: GSTEN00020215G001.
L-Fuconate => 2-Dehydro-3-deoxy-L-fuconate. L-Fuconate <=> 2-Dehydro-3-deoxy-L-fuconate + H2O (R03688, EC 4.2.1.68). Catalysed by L-fuconate dehydratase: GSTEN00031775G001.
alpha-L-Fucopyranose <=> beta-L-Fucopyranose (R10764, EC 5.1.3.29). Catalysed by L-fucose mutarotase: GSTEN00030642G001.

The pathway described above: Fructose and mannose metabolism - Tetraodon nigroviridis (spotted green pufferfish)
KEGG pathway tng00051
Class: Metabolism > Carbohydrate metabolism
